A KEGG organism pathway
Organism: Variovorax xiamenensis (Prokaryotes > Bacteria > Betaproteobacteria > Variovorax)
Projected from a reference pathway through KEGG orthologs, so not all of it need apply to this organism.
Only part of this genome's gene assignments is listed here.

## Reactions
* Acetyl-CoA => Acetoacetyl-CoA. 2 Acetyl-CoA <=> CoA + Acetoacetyl-CoA (R00238, EC 2.3.1.9). Catalysed by acetyl-CoA C-acetyltransferase: SFB74_21270.
* Propanoyl-CoA => (S)-Methylmalonyl-CoA. ATP + Propanoyl-CoA + HCO3- <=> ADP + Orthophosphate + (S)-Methylmalonyl-CoA (R01859, EC 6.4.1.3). Catalysed by propionyl-CoA carboxylase alpha subunit: accC (SFB74_13595).
* (R)-Methylmalonyl-CoA <=> Succinyl-CoA (R00833, EC 5.4.99.2). Catalysed by methylmalonyl-CoA mutase: scpA (SFB74_13575).
* Glycolate + Oxygen <=> Glyoxylate + Hydrogen peroxide (R00475, EC 1.1.3.15). Catalysed by glycolate dehydrogenase FAD-binding subunit: glcE (SFB74_01660); glycolate dehydrogenase iron-sulfur subunit: glcF (SFB74_01665).
* Hydrogen peroxide => Oxygen. 2 Hydrogen peroxide <=> Oxygen + 2 H2O (R00009, EC 1.11.1.6). Catalysed by catalase: katE (SFB74_03545).
* Glycine => Ammonia. Glycine + Tetrahydrofolate + NAD+ <=> 5,10-Methylenetetrahydrofolate + Ammonia + CO2 + NADH + H+ (R01221, EC 1.4.1.27). Catalysed by glycine cleavage system P protein (glycine dehydrogenase): gcvP (SFB74_20150); dihydrolipoyl dehydrogenase: lpdA (SFB74_13780), lpdA (SFB74_13830); glycine cleavage system T protein (aminomethyltransferase): gcvT (SFB74_20140); glycine cleavage system H protein: gcvH (SFB74_20145).
* Acetyl-CoA + Oxaloacetate <=> Citrate. Citrate + CoA <=> Acetyl-CoA + H2O + Oxaloacetate (R00351, EC 2.3.3.5). Catalysed by 2-methylcitrate synthase: prpC (SFB74_26950).
* Isocitrate => Glyoxylate. Isocitrate <=> Succinate + Glyoxylate (R00479, EC 4.1.3.1). Catalysed by isocitrate/methylisocitrate lyase: aceA (SFB74_12455).
* Glyoxylate => 2-Hydroxy-3-oxopropanoate. 2 Glyoxylate <=> 2-Hydroxy-3-oxopropanoate + CO2 (R00013, EC 4.1.1.47). Catalysed by tartronate-semialdehyde synthase: gcl (SFB74_24495).
* Formate <=> CO2. Formate + NAD+ <=> H+ + CO2 + NADH (R00519, EC 1.17.1.9). Catalysed by formate dehydrogenase major subunit: fdnG (SFB74_25755), fdhF (SFB74_28330); formate dehydrogenase iron-sulfur subunit: fdxH (SFB74_25760).
* Oxalyl-CoA => Formyl-CoA. Oxalyl-CoA <=> Formyl-CoA + CO2 (R01908, EC 4.1.1.8). Catalysed by oxalyl-CoA decarboxylase: oxc (SFB74_28410).
* Formyl-CoA => Oxalyl-CoA + Formate. Formyl-CoA + Oxalate <=> Formate + Oxalyl-CoA (R07290, EC 2.8.3.16). Catalysed by formyl-CoA transferase: frc (SFB74_28395), frc (SFB74_28405).
* Glycolate => Glyoxylate. Glycolate + Acceptor <=> Glyoxylate + Reduced acceptor (R00476, EC 1.1.99.14). Catalysed by glycolate dehydrogenase FAD-binding subunit: glcE; glycolate dehydrogenase iron-sulfur subunit: glcF.
* L-Glutamate => L-Glutamine. ATP + L-Glutamate + Ammonia <=> ADP + Orthophosphate + L-Glutamine (R00253, EC 6.3.1.2). Catalysed by glutamine synthetase: SFB74_01070.
* Hydroxypyruvate <=> 2-Hydroxy-3-oxopropanoate (R01394, EC 5.3.1.22). Catalysed by hydroxypyruvate isomerase: hyi (SFB74_24500).
* Acetate => Acetyl-CoA. ATP + Acetate + CoA <=> AMP + Diphosphate + Acetyl-CoA (R00235, EC 6.2.1.1). Catalysed by acetyl-CoA synthetase: acs (SFB74_18230).
* 4-Hydroxy-2-oxoglutarate <=> Pyruvate + Glyoxylate (R00470, EC 4.1.3.42). Catalysed by 2-dehydro-3-deoxyphosphogluconate aldolase / (4S)-4-hydroxy-2-oxoglutarate aldolase: eda (SFB74_10635).
* N-Formylderivatives => Formate. Formamide + H2O <=> Formate + Ammonia (R00524, EC 3.5.1.49). Catalysed by formamidase: fmdA (SFB74_19035).
* N-Formylderivatives => Formate. N-Formyl-L-glutamate + H2O <=> Formate + L-Glutamate (R00525, EC 3.5.1.68). Catalysed by N-formylglutamate deformylase: hutG (SFB74_01240).
* N-Formylderivatives => Formate. 10-Formyltetrahydrofolate + H2O <=> Formate + Tetrahydrofolate (R00944, EC 3.5.1.10). Catalysed by formyltetrahydrofolate deformylase: purU (SFB74_29750).
* N-Formylderivatives => Formate. L-Formylkynurenine + H2O <=> Formate + L-Kynurenine (R01959, EC 3.5.1.9). Catalysed by arylformamidase: kynB (SFB74_09015).

This pathway is Glyoxylate and dicarboxylate metabolism - Variovorax xiamenensis.
KEGG pathway vaw00630
Class: Metabolism > Carbohydrate metabolism

## Modules complete in this genome
* Glyoxylate cycle (M00012)
* Glycine cleavage system (M00621)
